Pentose and glucuronate interconversions in Citrobacter freundii ERR2221339
Subsystem of AGORA2 Citrobacter freundii ERR2221339, a genome-scale metabolic model of Citrobacter freundii ERR2221339, version 2.01. It holds 17 reactions and 19 genes.

1. arabinose-5-phosphate isomerase, EC 5.3.1.13
   D-ribulose 5-phosphate(2-) <=> D-Arabinose 5-phosphate  (cytosol)
   Genes: ERR2221339.contigs.RAST.CDS.2308

2. altronate hydrolase, EC 4.2.1.7
   D-Altronate => 2-Dehydro-3-deoxy-D-gluconate + Water  (cytosol)
   Genes: ERR2221339.contigs.RAST.CDS.2208

3. 2-dehydro-3-deoxygluconokinase, EC 2.7.1.178, 2.7.1.45
   2-Dehydro-3-deoxy-D-gluconate + ATP => 2-Dehydro-3-deoxy-D-gluconate 6-phosphate + ADP + proton  (cytosol)
   Genes: ERR2221339.contigs.RAST.CDS.1793

4. L-arabinose isomerase, EC 5.3.1.4
   L-arabinose <=> L-Ribulose  (cytosol)
   Genes: ERR2221339.contigs.RAST.CDS.4130

5. glucuronate isomerase (D-glucuronate), EC 5.3.1.12
   D-glucuronate <=> D-Fructuronate  (cytosol)
   Genes: ERR2221339.contigs.RAST.CDS.2209

6. Mannonate oxidoreductase, EC 1.1.1.57
   D-Mannonate + Nicotinamide adenine dinucleotide <=> D-Fructuronate + proton + Nicotinamide adenine dinucleotide - reduced  (cytosol)
   Genes: ERR2221339.contigs.RAST.CDS.3992 or ERR2221339.contigs.RAST.CDS.3334 or ERR2221339.contigs.RAST.CDS.4742

7. glucuronate isomerase (D-galacturonate), EC 5.3.1.12
   D-Galacturonate <=> D-Tagaturonate  (cytosol)
   Genes: ERR2221339.contigs.RAST.CDS.2209

8. tagaturonate reductase, EC 1.1.1.58
   D-Altronate + Nicotinamide adenine dinucleotide <=> proton + Nicotinamide adenine dinucleotide - reduced + D-Tagaturonate  (cytosol)
   Genes: ERR2221339.contigs.RAST.CDS.4777 or ERR2221339.contigs.RAST.CDS.4023

9. 3-keto-L-gulonate 6-phosphate decarboxylase, EC 4.1.1.85
   3-keto-L-gulonate-6-phosphate + proton => Carbon dioxide + L-Xylulose 5-phosphate  (cytosol)
   Genes: ERR2221339.contigs.RAST.CDS.634

10. L-ribulose-5-phosphate 3-epimerase, EC 5.1.3.22, 5.-.-.-
   L-Ribulose 5-phosphate <=> L-Xylulose 5-phosphate  (cytosol)
   Genes: ERR2221339.contigs.RAST.CDS.633

11. Lacaldehyde reductase (R-propane-1,2-diol forming), NADPH, EC 1.1.1.21
   proton + (R)-lactaldehyde + Nicotinamide adenine dinucleotide phosphate - reduced <=> (R)-propane-1,2-diol + Nicotinamide adenine dinucleotide phosphate  (cytosol)
   Genes: ERR2221339.contigs.RAST.CDS.3800

12. D-mannonate hydrolyase, EC 4.2.1.8
   D-Mannonate => 2-Dehydro-3-deoxy-D-gluconate + Water  (cytosol)
   Genes: ERR2221339.contigs.RAST.CDS.3335 or ERR2221339.contigs.RAST.CDS.3991

13. L-ribulose-phosphate 4-epimerase, EC 5.1.3.4
   L-Ribulose 5-phosphate <=> D-xylulose 5-phosphate(2-)  (cytosol)
   Genes: ERR2221339.contigs.RAST.CDS.4129

14. Rhamnulokinase, EC 2.7.1.5
   ATP + L-xylulose <=> ADP + proton + L-Xylulose 1-phosphate  (cytosol)
   Genes: ERR2221339.contigs.RAST.CDS.325

15. xylose isomerase, EC 5.3.1.5
   aldehydo-D-xylose <=> D-xylulose  (cytosol)
   Genes: ERR2221339.contigs.RAST.CDS.1832

16. 3-Dehydro-L-gulonate:NAD+ 2-oxidoreductase, EC 1.1.1.130
   3-dehydro-L-gulonate + Nicotinamide adenine dinucleotide phosphate <=> (4R,5S)-4,5,6-trihydroxy-2,3-dioxohexanoate + proton + Nicotinamide adenine dinucleotide phosphate - reduced  (cytosol)
   Genes: ERR2221339.contigs.RAST.CDS.1840

17. 2,3 dioxo-L-gulonate reductase, EC 1.1.1.-
   (4R,5S)-4,5,6-trihydroxy-2,3-dioxohexanoate + proton + Nicotinamide adenine dinucleotide - reduced => 3-dehydro-L-gulonate + Nicotinamide adenine dinucleotide  (cytosol)
   Genes: ERR2221339.contigs.RAST.CDS.1840

Genes: ERR2221339.contigs.RAST.CDS.1840, ERR2221339.contigs.RAST.CDS.2308, ERR2221339.contigs.RAST.CDS.2208, ERR2221339.contigs.RAST.CDS.4130, ERR2221339.contigs.RAST.CDS.1793, ERR2221339.contigs.RAST.CDS.2209, ERR2221339.contigs.RAST.CDS.634, ERR2221339.contigs.RAST.CDS.3800, ERR2221339.contigs.RAST.CDS.3992, ERR2221339.contigs.RAST.CDS.3334, ERR2221339.contigs.RAST.CDS.4742, ERR2221339.contigs.RAST.CDS.3335, ERR2221339.contigs.RAST.CDS.3991, ERR2221339.contigs.RAST.CDS.633, ERR2221339.contigs.RAST.CDS.4129, ERR2221339.contigs.RAST.CDS.325, ERR2221339.contigs.RAST.CDS.4777, ERR2221339.contigs.RAST.CDS.4023, ERR2221339.contigs.RAST.CDS.1832